# Cationic antimicrobial peptide (CAMP) resistance - Terribacillus sp. DMT04
KEGG pathway taid01503
Organism: Terribacillus sp. DMT04 (Prokaryotes > Bacteria > Bacilli > Terribacillus)
Projected from a reference pathway through KEGG orthologs, so not all of it need apply to this organism.
Class: Human Diseases > Drug resistance: antimicrobial

Interactions and regulation (reference wiring, genes placed by orthology)
  dltD binds dltB.
  dltC binds D-Alanine.

Genes
  KS242_00210: N-acetylmuramoyl-L-alanine amidase [K01448; EC 3.5.1.28]
  cwlD (KS242_01155): N-acetylmuramoyl-L-alanine amidase CwlD [K01448; EC 3.5.1.28]
  KS242_03865: N-acetylmuramoyl-L-alanine amidase [K01448; EC 3.5.1.28]
  KS242_03870: N-acetylmuramoyl-L-alanine amidase [K01448; EC 3.5.1.28]
  KS242_11180: LysM peptidoglycan-binding domain-containing protein [K01448; EC 3.5.1.28]
  KS242_15795: N-acetylmuramoyl-L-alanine amidase [K01448; EC 3.5.1.28]
  dltA (KS242_03775): D-alanine--poly(phosphoribitol) ligase subunit DltA [K03367; EC 6.1.1.13]
  dltB (KS242_03780): D-alanyl-lipoteichoic acid biosynthesis protein DltB [K03739]
  dltC (KS242_03785): D-alanine--poly(phosphoribitol) ligase subunit DltC [K14188; EC 6.1.1.13]
  dltD (KS242_03790): D-alanyl-lipoteichoic acid biosynthesis protein DltD [K03740]
